# Valine, leucine and isoleucine biosynthesis - Blattabacterium punctulatus
KEGG pathway bpun00290
Organism: Blattabacterium punctulatus (Prokaryotes > Bacteria > Bacteroidota > Blattabacterium)
Genes are placed on KEGG's reference pathway by orthology. The organism may not use every step.
Only part of this genome's gene assignments is listed here.
Class: Metabolism > Amino acid metabolism

Reactions
- 3-Methyl-2-oxobutanoic acid => L-Valine. L-Valine + 2-Oxoglutarate <=> 3-Methyl-2-oxobutanoic acid + L-Glutamate (R01214, EC 2.6.1.42). Catalysed by branched-chain amino acid aminotransferase: DM780_02150.
- (S)-3-Methyl-2-oxopentanoic acid => L-Isoleucine. L-Isoleucine + 2-Oxoglutarate <=> (S)-3-Methyl-2-oxopentanoic acid + L-Glutamate (R02199, EC 2.6.1.42). Catalysed by branched-chain amino acid aminotransferase: DM780_02150.
- L-Leucine <=> 4-Methyl-2-oxopentanoate. L-Leucine + 2-Oxoglutarate <=> 4-Methyl-2-oxopentanoate + L-Glutamate (R01090, EC 2.6.1.42). Catalysed by branched-chain amino acid aminotransferase: DM780_02150.
